# Bacillus thuringiensis serovar kurstaki str. HD-1

Carbohydrate-active enzymes of this genome, by CAZy family (locus or protein name [GenBank protein]).
Taxonomy ID: 1261129
Lineage: cellular organisms; Bacteria; Bacillati; Bacillota; Bacilli; Caryophanales; Bacillaceae; Bacillus; Bacillus cereus group; Bacillus thuringiensis; Bacillus thuringiensis serovar kurstaki
Glycoside Hydrolases (GH) in 44 proteins; GlycosylTransferases (GT) in 51 proteins; Polysaccharide Lyases (PL) in 2 proteins; Carbohydrate Esterases (CE) in 13 proteins; Auxiliary Activitys (AA) in 3 proteins; Carbohydrate-Binding Modules (CBM) in 17 proteins

GH1 (2): BTK_19895 [AIE35027.1]; BTK_31099 [AIE37807.1]
GH4 (1): BTK_27580 [AIE36513.1]
GH5 (1): BTK_18640 [AIE34780.1]
GH8 (1): BTK_16410 [AIE34338.1]
GH13 (5): BTK_07090 [AIE32515.1]; BTK_18365 [AIE34725.1]; BTK_02555 [AIE31637.1]; BTK_03620 [AIE31850.1]; BTK_21175 [AIE35283.1]
GH13+CBM20 (1): BTK_29919 [AIE37586.1]
GH18 (1): BTK_19725 [AIE34993.1]
GH18+CBM2 (1): BTK_02625 [AIE31651.1]
GH18+CE4+GT2 (1): BTK_18080 [AIE34668.1]
GH23 (7): BTK_31174 (fragment) [AIE37822.1]; BTK_30674 [AIE37726.1]; BTK_13550 (fragment) [AIE33782.1]; BTK_31596 (fragment) [AIE37266.1]; BTK_33711 (fragment) (fragment) [AIE37067.1]; BTK_09625 [AIE33016.1]; BTK_33701 (fragment) [AIE37065.1]
GH25 (5): BTK_03915 [AIE31907.1]; BTK_03975 [AIE31917.1]; BTK_15665 [AIE34191.1]; BTK_12680 [AIE33611.1]; BTK_19520 [AIE34952.1]
GH73 (5): BTK_17350 [AIE34524.1]; BTK_30509 [AIE37699.1]; BTK_35031 [AIE37892.1]; BTK_34126 [AIE37001.1]; BTK_05035 [AIE32128.1]
GH113 (1): BTK_13675 [AIE33807.1]
GH126 (1): BTK_27640 [AIE36525.1]
GH170 (3): BTK_04765 [AIE32074.1]; BTK_04585 [AIE32038.1]; BTK_04615 [AIE32044.1]
GHnc (3): BTK_34276 [AIE36897.1]; BTK_10780 [AIE33245.1]; BTK_32946 [AIE37115.1]
GT1 (3): BTK_15810 [AIE34220.1]; BTK_11440 [AIE33375.1]; BTK_16630 [AIE34382.1]
GT2 (12): BTK_18100 [AIE34672.1]; BTK_28805 [AIE36752.1]; BTK_28790 [AIE36749.1]; BTK_07335 [AIE32564.1]; BTK_09250 [AIE32945.1]; BTK_27730 [AIE36543.1]; BTK_07355 [AIE32568.1]; BTK_27900 [AIE36575.1]; BTK_12470 [AIE33569.1]; BTK_27880 [AIE36571.1]; BTK_28820 [AIE36755.1]; BTK_27885 [AIE36572.1]
GT2+GT2 (7): BTK_02920 [AIE31710.1]; BTK_14675 [AIE34001.1]; BTK_14685 [AIE34003.1]; BTK_10640 [AIE33217.1]; BTK_14680 [AIE34002.1]; BTK_02935 [AIE31713.1]; BTK_14700 [AIE34006.1]
GT4 (5): BTK_28755 [AIE36742.1]; BTK_09255 [AIE32946.1]; BTK_27890 [AIE36573.1]; BTK_08985 [AIE32892.1]; BTK_25000 [AIE36030.1]
GT4+GT2 (1): BTK_01780 [AIE31486.1]
GT5 (1): BTK_25560 (GlgA) [AIE36140.1]
GT26 (2): BTK_15430 [AIE34144.1]; BTK_28750 [AIE36741.1]
GT28 (4): BTK_02950 [AIE31716.1]; BTK_22450 [AIE35534.1]; BTK_20650 (MurG) [AIE35178.1]; BTK_19835 [AIE35015.1]
GT35 (1): BTK_25555 [AIE36139.1]
GT51 (6): BTK_28525 [AIE36696.1]; BTK_08565 [AIE32808.1]; BTK_06150 [AIE32343.1]; BTK_03105 [AIE31747.1]; BTK_12750 [AIE33625.1]; BTK_09055 [AIE32906.1]
GT119 (5): BTK_20655 [AIE35179.1]; BTK_20840 [AIE35216.1]; BTK_17220 [AIE34498.1]; BTK_21965 [AIE35437.1]; BTK_07330 [AIE32563.1]
GT121 (1): BTK_09245 [AIE32944.1]
GTnc+GTnc (1): BTK_18580 [AIE34768.1]
PL9 (2): BTK_13595 (fragment) [AIE33791.1]; BTK_30289 (fragment) [AIE37657.1]
CE4 (10): BTK_19150 [AIE34882.1]; BTK_27550 [AIE36509.1]; BTK_15065 [AIE34075.1]; BTK_10730 [AIE33235.1]; BTK_17330 [AIE34520.1]; BTK_00765 [AIE31285.1]; BTK_20115 [AIE35071.1]; BTK_02830 [AIE31692.1]; BTK_13945 [AIE33861.1]; BTK_10805 [AIE33250.1]
CE9 (1): BTK_21430 [AIE35334.1]
CE14 (1): BTK_08980 [AIE32891.1]
AA10 (1): BTK_15640 [AIE34186.1]
AA10+CBM5 (2): BTK_15815 [AIE34221.1]; BTK_18540 [AIE34760.1]
CBM5 (1): BTK_18635 [AIE34779.1]
CBM13 (1): BTK_31084 [AIE37804.1]
CBM34+GH13 (1): BTK_21170 [AIE35282.1]
CBM41+CBM48+GH13 (1): BTK_16145 [AIE34285.1]
CBM48+GH13 (1): BTK_25575 [AIE36143.1]
CBM50 (2): BTK_08685 [AIE32832.1]; BTK_23335 [AIE35707.1]
CBM50+CBM50 (1): BTK_19910 [AIE35030.1]
CBM50+CBM50+GH18 (1): BTK_19100 [AIE34872.1]
CBM68+CBM48+GH13 (1): BTK_24705 [AIE35975.1]
CBM92 (1): BTK_18620 [AIE34776.1]